(R)-mevalonate biosynthesis in Venturia effusa

Class: Metabolic intermediate biosynthesis. Proteins placed by automatic annotation (unreviewed entries).

Sub-pathway: (R)-mevalonate from acetyl-CoA
Step 3 of 3: hydroxymethylglutaryl-CoA reductase (NADPH) (EC 1.1.1.34). Genes: FKW77_007983 (A0A517L3S2)
  (R)-mevalonate + 2 NADP(+) + CoA = (3S)-3-hydroxy-3-methylglutaryl-CoA + 2 NADPH + 2 H(+) [RHEA:15989]
